Organism: Maribacter cobaltidurans. Proteins placed by automatic annotation (unreviewed entries).

Member: glycine hydroxymethyltransferase (EC 2.1.2.1). Genes: glyA (CJ263_18295, A0A223VAK3)
  (6R)-5,10-methylene-5,6,7,8-tetrahydrofolate + glycine + H2O = (6S)-5,6,7,8-tetrahydrofolate + L-serine [RHEA:15481]
Member: methylenetetrahydrofolate reductase (NADH) (EC 1.5.1.54); methylenetetrahydrofolate reductase [NAD(P)H] (EC 1.5.1.20). Genes: metF (CJ263_13320, A0A223V6R9)
  (6S)-5-methyl-5,6,7,8-tetrahydrofolate + NAD(+) = (6R)-5,10-methylene-5,6,7,8-tetrahydrofolate + NADH + H(+) [RHEA:19821]
Member: methylenetetrahydrofolate dehydrogenase (NADP(+)) (EC 1.5.1.5); methenyltetrahydrofolate cyclohydrolase (EC 3.5.4.9). Genes: folD (CJ263_03370, A0A223V1N3)
  (6R)-5,10-methylene-5,6,7,8-tetrahydrofolate + NADP(+) = (6R)-5,10-methenyltetrahydrofolate + NADPH [RHEA:22812]
  (6R)-5,10-methenyltetrahydrofolate + H2O = (6R)-10-formyltetrahydrofolate + H(+) [RHEA:23700]

Pathway: tetrahydrofolate interconversion (one-carbon metabolism) in Maribacter cobaltidurans.
